FAD biosynthesis in Podilymbus podiceps

Class: Cofactor biosynthesis. Proteins placed by automatic annotation (unreviewed entries).

Sub-pathway: FAD from FMN
Step 1 of 1: FAD synthase (EC 2.7.7.2). Genes: Flad1 (PODPOD_R14422, A0A7L0THS5)
  FMN + ATP + H(+) = FAD + diphosphate [RHEA:17237]
